# Protein biosynthesis > ribosome biogenesis > large ribosomal subunit (LSU) > LSU processome > pre-60S ribosomal subunit nuclear assembly > ARPF2-ARRS1 assembly complex

Organism: Helianthus annuus
Source: MapMan bin assignment (PLAZA 5.0)

Protein biosynthesis > ribosome biogenesis > large ribosomal subunit (LSU) > LSU processome > pre-60S ribosomal subunit nuclear assembly > ARPF2-ARRS1 assembly complex > component ARPF2 (3):
- HanXRQChr02g0051911
- HanXRQChr08g0223931
- HanXRQChr17g0545251

Protein biosynthesis > ribosome biogenesis > large ribosomal subunit (LSU) > LSU processome > pre-60S ribosomal subunit nuclear assembly > ARPF2-ARRS1 assembly complex > component ARRS1 (3):
- HanXRQChr06g0181331
- HanXRQChr07g0187411
- HanXRQChr06g0181321

Identifier: 17.1.2.2.1.11
Parent bin: Protein biosynthesis > ribosome biogenesis > large ribosomal subunit (LSU) > LSU processome > pre-60S ribosomal subunit nuclear assembly
Child terms with annotated genes: Protein biosynthesis > ribosome biogenesis > large ribosomal subunit (LSU) > LSU processome > pre-60S ribosomal subunit nuclear assembly > ARPF2-ARRS1 assembly complex > component ARPF2 (3); Protein biosynthesis > ribosome biogenesis > large ribosomal subunit (LSU) > LSU processome > pre-60S ribosomal subunit nuclear assembly > ARPF2-ARRS1 assembly complex > component ARRS1 (3)
